IMP biosynthesis via salvage pathway in Actinopolyspora biskrensis

Class: Purine metabolism. Proteins placed by automatic annotation (unreviewed entries).

Sub-pathway: IMP from hypoxanthine
Step 1 of 1: hypoxanthine phosphoribosyltransferase (EC 2.4.2.8). Genes: FHR84_003883 (A0A852ZAH0)
  IMP + diphosphate = hypoxanthine + 5-phospho-alpha-D-ribose 1-diphosphate [RHEA:17973]
  GMP + diphosphate = guanine + 5-phospho-alpha-D-ribose 1-diphosphate [RHEA:25424]
